Organism: Thermococcus eurythermalis. Proteins placed by automatic annotation (unreviewed entries).

Sub-pathway: N(1)-(5-phospho-D-ribosyl)glycinamide from 5-phospho-alpha-D-ribose 1-diphosphate
Step 1 of 2: amidophosphoribosyltransferase (EC 2.4.2.14). Genes: purF (TEU_00755, A0A097QR88)
  5-phospho-beta-D-ribosylamine + L-glutamate + diphosphate = 5-phospho-alpha-D-ribose 1-diphosphate + L-glutamine + H2O [RHEA:14905]
Step 2 of 2: phosphoribosylamine--glycine ligase (EC 6.3.4.13). Genes: purD (TEU_00710, A0A097QR86)
  5-phospho-beta-D-ribosylamine + glycine + ATP = N(1)-(5-phospho-beta-D-ribosyl)glycinamide + ADP + phosphate + H(+) [RHEA:17453]

Sub-pathway: N(2)-formyl-N(1)-(5-phospho-D-ribosyl)glycinamide from N(1)-(5-phospho-D-ribosyl)glycinamide (formate route)
Step 1 of 1: phosphoribosylglycinamide formyltransferase 2 (EC 6.3.1.21). Genes: purT (TEU_00730, A0A097QR70)
  N(1)-(5-phospho-beta-D-ribosyl)glycinamide + formate + ATP = N(2)-formyl-N(1)-(5-phospho-beta-D-ribosyl)glycinamide + ADP + phosphate + H(+) [RHEA:24829]

Sub-pathway: 5-amino-1-(5-phospho-D-ribosyl)imidazole from N(2)-formyl-N(1)-(5-phospho-D-ribosyl)glycinamide
Step 1 of 2: phosphoribosylformylglycinamidine synthase (EC 6.3.5.3). Genes: purL (TEU_00660, A0A097QR67), purS (TEU_00700, A0A097QR79)
  N(2)-formyl-N(1)-(5-phospho-beta-D-ribosyl)glycinamide + L-glutamine + ATP + H2O = 2-formamido-N(1)-(5-O-phospho-beta-D-ribosyl)acetamidine + L-glutamate + ADP + phosphate + H(+) [RHEA:17129]
Step 1 of 2: phosphoribosylformylglycinamidine synthase (EC 6.3.5.3); glutaminase (EC 3.5.1.2). Genes: purQ (TEU_00695, A0A097QR63)
  N(2)-formyl-N(1)-(5-phospho-beta-D-ribosyl)glycinamide + L-glutamine + ATP + H2O = 2-formamido-N(1)-(5-O-phospho-beta-D-ribosyl)acetamidine + L-glutamate + ADP + phosphate + H(+) [RHEA:17129]
  L-glutamine + H2O = L-glutamate + NH4(+) [RHEA:15889]
Step 2 of 2: phosphoribosylformylglycinamidine cyclo-ligase (EC 6.3.3.1). Genes: purM (TEU_00740, A0A097QR82)
  2-formamido-N(1)-(5-O-phospho-beta-D-ribosyl)acetamidine + ATP = 5-amino-1-(5-phospho-beta-D-ribosyl)imidazole + ADP + phosphate + H(+) [RHEA:23032]

Sub-pathway: 5-amino-1-(5-phospho-D-ribosyl)imidazole-4-carboxylate from 5-amino-1-(5-phospho-D-ribosyl)imidazole (N5-CAIR route)
Step 2 of 2: 5-(carboxyamino)imidazole ribonucleotide mutase (EC 5.4.99.18). Genes: purE (TEU_00725, A0A097QR85)
  5-carboxyamino-1-(5-phospho-D-ribosyl)imidazole + H(+) = 5-amino-1-(5-phospho-D-ribosyl)imidazole-4-carboxylate [RHEA:13193]

Sub-pathway: 5-amino-1-(5-phospho-D-ribosyl)imidazole-4-carboxamide from 5-amino-1-(5-phospho-D-ribosyl)imidazole-4-carboxylate
Step 1 of 2: phosphoribosylaminoimidazolesuccinocarboxamide synthase (EC 6.3.2.6). Genes: purC (TEU_00750, A0A097QR73), purC (TEU_09515, A0A097QVP1)
  5-amino-1-(5-phospho-D-ribosyl)imidazole-4-carboxylate + L-aspartate + ATP = (2S)-2-[5-amino-1-(5-phospho-beta-D-ribosyl)imidazole-4-carboxamido]succinate + ADP + phosphate + 2 H(+) [RHEA:22628]
Step 2 of 2: adenylosuccinate lyase (EC 4.3.2.2). Genes: TEU_10260 (A0A097QW25)
  (2S)-2-[5-amino-1-(5-phospho-beta-D-ribosyl)imidazole-4-carboxamido]succinate = 5-amino-1-(5-phospho-beta-D-ribosyl)imidazole-4-carboxamide + fumarate [RHEA:23920]
  N(6)-(1,2-dicarboxyethyl)-AMP = fumarate + AMP [RHEA:16853]

Sub-pathway: 5-formamido-1-(5-phospho-D-ribosyl)imidazole-4-carboxamide from 5-amino-1-(5-phospho-D-ribosyl)imidazole-4-carboxamide (formate route)
Step 1 of 1: formate--phosphoribosylaminoimidazolecarboxamide ligase (EC 6.3.4.23). Genes: purP (TEU_00655, A0A097QR74)
  5-amino-1-(5-phospho-beta-D-ribosyl)imidazole-4-carboxamide + formate + ATP = 5-formamido-1-(5-phospho-D-ribosyl)imidazole-4-carboxamide + ADP + phosphate [RHEA:24836]

Sub-pathway: IMP from 5-formamido-1-(5-phospho-D-ribosyl)imidazole-4-carboxamide
Step 1 of 1: IMP cyclohydrolase (EC 3.5.4.10). Genes: purO (TEU_09525, A0A097QVQ0)
  IMP + H2O = 5-formamido-1-(5-phospho-D-ribosyl)imidazole-4-carboxamide [RHEA:18445]

Pathway: IMP biosynthesis via de novo pathway (purine metabolism) in Thermococcus eurythermalis.
